Predicted complex AURKB-CRYBB3-DCTN1-FKBPL and others
Organism: Homo sapiens
Complex Portal accession: CPX-26250

Components:
PIK3CD (Phosphatidylinositol 4,5-bisphosphate 3-kinase catalytic subunit delta isoform, UniProt O00329)
CRYBB3 (Beta-crystallin B3, UniProt P26998)
KIF11 (Kinesin-like protein KIF11, UniProt P52732)
DCTN1 (Dynactin subunit 1, UniProt Q14203)
MGAT5B (Alpha-1,6-mannosylglycoprotein 6-beta-N-acetylglucosaminyltransferase B, UniProt Q3V5L5)
KLHL22 (Kelch-like protein 22, UniProt Q53GT1)
HAUS3 (HAUS augmin-like complex subunit 3, UniProt Q68CZ6)
KLK6 (Kallikrein-6, UniProt Q92876)
AURKB (Aurora kinase B, UniProt Q96GD4)
SACK1D (Scaffolding CK1 anchoring protein D, UniProt Q9H4H8)
FKBPL (FK506-binding protein-like, UniProt Q9UIM3)
TPX2 (Targeting protein for Xklp2, UniProt Q9ULW0)
KNSTRN (Small kinetochore-associated protein, UniProt Q9Y448)

Evidence: machine learning method evidence used in automatic assertion (ECO:0008004)